A KEGG organism pathway
Organism: Malania oleifera (Eukaryotes > Plants > Eudicots > Ximeniaceae)
The steps and any description are KEGG's general ones. This genome's genes are matched to them by orthology.

## Genes
* 131160279: casein kinase II subunit beta-1-like [K03115]
* 131164507: casein kinase II subunit beta-1-like isoform X1 [K03115]
* 131165709: putative casein kinase II subunit beta-4 [K03115]
* 131150630: casein kinase II subunit alpha-like [K03097; EC 2.7.11.1]
* 131152651: casein kinase II subunit alpha-2-like isoform X1 [K03097; EC 2.7.11.1]
* 131161262: casein kinase II subunit alpha-2 [K03097; EC 2.7.11.1]
* 131157627: uncharacterized protein LOC131157627 isoform X1 [K14544]
* 131160174: uncharacterized protein LOC131160174 [K14545]
* 131150757: uncharacterized protein LOC131150757 [K14546]
* 131162060: WD repeat-containing protein PCN-like [K14548]
* 131160130: protein SLOW WALKER 1 [K14549]
* 131160985: uncharacterized protein At3g06530 [K14550]
* 131168447: uncharacterized protein LOC131168447 [K14552]
* 131145003: U3 small nucleolar RNA-associated protein 18 homolog [K14553]
* 131166355: uncharacterized protein LOC131166355 [K14554]
* 131159302: protein TORMOZ EMBRYO DEFECTIVE [K14555]
* 131168514: uncharacterized protein LOC131168514 [K14556]
* 131152959: uncharacterized protein LOC131152959 [K14557]
* 131158207: periodic tryptophan protein 2 [K14558]
* 131146145: M phase phosphoprotein 10 isoform X1 [K14559]
* 131159357: uncharacterized protein LOC131159357 [K14560]
* 131163847: uncharacterized protein LOC131163847 [K14561]
* 131157919: rRNA 2'-O-methyltransferase fibrillarin 2-like [K14563; EC 2.1.1.-]
* 131159462: nucleolar protein 56-like [K14564]
* 131159463: nucleolar protein 56-like [K14564]
* 131152833: probable nucleolar protein 5-2 isoform X1 [K14565]
* 131155962: uncharacterized protein LOC131155962 [K12845]
* 131157243: uncharacterized protein LOC131157243 [K12845]
* 131145583: H/ACA ribonucleoprotein complex subunit 4 [K11131; EC 5.4.99.-]
* 131146109: H/ACA ribonucleoprotein complex subunit 2-like protein [K11129]
* 131167870: putative H/ACA ribonucleoprotein complex subunit 1-like protein 1 [K11128]
* 131154838: H/ACA ribonucleoprotein complex subunit 3-like protein [K11130]
* 131166096: uncharacterized protein LOC131166096 [K14566]
* 131155026: uncharacterized protein C57A7.06 [K14567]
* 131161851: uncharacterized protein LOC131161851 isoform X1 [K14568; EC 2.1.1.260]
* 131168429: uncharacterized protein LOC131168429 [K14568; EC 2.1.1.260]
* 131157705: LOW QUALITY PROTEIN: uncharacterized protein LOC131157705 [K14569]
* 131154044: RNA cytidine acetyltransferase 2-like [K14521; EC 2.3.1.-]
* 131168575: probable RNA 3'-terminal phosphate cyclase-like protein [K11108]
* 131156768: ribonucleases P/MRP protein subunit POP1 isoform X1 [K01164; EC 3.1.26.5]
* 131168583: ribonuclease MRP protein subunit POP4 isoform X1 [K03538; EC 3.1.26.5]
* 131164681: protein GAMETOPHYTE DEFECTIVE 1 [K03539; EC 3.1.26.5]
* 131162441: small RNA degrading nuclease 5 isoform X1 [K14570; EC 3.1.-.-]
* 131162448: small RNA degrading nuclease 1 isoform X1 [K14570; EC 3.1.-.-]
* 131147869: oligoribonuclease isoform X1 [K13288; EC 3.1.-.-]
* 131161398: 5'-3' exoribonuclease 3 isoform X1 [K12619; EC 3.1.13.-]
* 131145235: nucleolar GTP-binding protein 1-like [K06943]
* 131165366: uncharacterized protein LOC131165366 isoform X1 [K06943]
* 131146218: nuclear/nucleolar GTPase 2 [K14537]
* 131150570: guanine nucleotide-binding protein-like NSN1 [K14538]
* 131165870: cell division control protein 48 homolog C-like [K14571]
* 131165872: cell division control protein 48 homolog

The pathway described above: Ribosome biogenesis in eukaryotes - Malania oleifera
KEGG pathway mof03008
Class: Genetic Information Processing > Translation
